Organism: Bizionia paragorgiae. Proteins placed by automatic annotation (unreviewed entries).

Sub-pathway: adenosylcobalamin from cob(II)yrinate a,c-diamide
Step 2 of 7: corrinoid adenosyltransferase (EC 2.5.1.17). Genes: SAMN04487990_10157 (A0A1H3VDS5)
  2 cob(II)alamin + reduced [electron-transfer flavoprotein] + 2 ATP = 2 adenosylcob(III)alamin + 2 triphosphate + oxidized [electron-transfer flavoprotein] + 3 H(+) [RHEA:28671]
  2 cob(II)yrinate a,c diamide + reduced [electron-transfer flavoprotein] + 2 ATP = 2 adenosylcob(III)yrinate a,c-diamide + 2 triphosphate + oxidized [electron-transfer flavoprotein] + 3 H(+) [RHEA:11528]

Pathway: adenosylcobalamin biosynthesis (cofactor biosynthesis) in Bizionia paragorgiae.
